Pathway: Tyrosine metabolism - Pseudomonas danubii JDS02PS016
KEGG pathway pdan00350
Organism: Pseudomonas danubii JDS02PS016
Genes are placed on KEGG's reference pathway by orthology. The organism may not use every step.
Only part of this genome's gene assignments is listed here.
Class: Metabolism > Amino acid metabolism

Reactions
- L-Tyrosine <=> 3-(4-Hydroxyphenyl)pyruvate. L-Tyrosine + 2-Oxoglutarate <=> 3-(4-Hydroxyphenyl)pyruvate + L-Glutamate (R00734, EC 2.6.1.9). Catalysed by histidinol-phosphate aminotransferase: hisC (PFZ56_10445), hisC (PFZ56_26765).
- 4-Maleylacetoacetate <=> 4-Fumarylacetoacetate (R03181, EC 5.2.1.2). Catalysed by maleylacetoacetate isomerase: maiA (PFZ56_10640).
- 4-Fumarylacetoacetate => Acetoacetate + Fumarate. Acetoacetate + Fumarate <=> 4-Fumarylacetoacetate + H2O (R01364, EC 3.7.1.2). Catalysed by fumarylacetoacetase: fahA (PFZ56_10635).
- 4-Hydroxyphenylacetate => 3,4-Dihydroxyphenylacetate. 4-Hydroxyphenylacetate + Oxygen + NADH + H+ <=> 3,4-Dihydroxyphenylacetate + NAD+ + H2O (R02698, EC 1.14.14.9). Catalysed by flavin reductase (NADH): hpaC (PFZ56_22265).
- 3-Hydroxyphenylacetate => 3,4-Dihydroxyphenylacetate. 3-Hydroxyphenylacetate + Oxygen + NADH + H+ <=> 3,4-Dihydroxyphenylacetate + NAD+ + H2O (R03299, EC 1.14.14.9). Catalysed by flavin reductase (NADH): hpaC.
